Nitrate reduction (assimilation) in Vibrio albus

Class: Nitrogen metabolism. Proteins placed by automatic annotation (unreviewed entries).

Other members. Genes: DI392_15795 (A0A2U3B6T8), DI392_08790 (A0A2U3BA01)
